D-Amino acid metabolism - Natronorubrum aibiense
KEGG pathway nas00470
Organism: Natronorubrum aibiense (Prokaryotes > Archaea > Methanobacteriota > Natronorubrum)
Derived from the reference map by orthology, which does not show that the pathway is active here.
Class: Metabolism > Metabolism of other amino acids

[Reactions]
* 2,5-Dioxopentanoate => 2-Oxoglutarate. 2,5-Dioxopentanoate + NADP+ + H2O <=> 2-Oxoglutarate + NADPH + H+ (R00264, EC 1.2.1.26). Catalysed by 2,5-dioxopentanoate dehydrogenase: GCU68_19520.
* D-Glutamine => D-Glutamate. D-Glutamine + H2O <=> D-Glutamate + Ammonia (R01579, EC 3.5.1.2). Catalysed by phosphoribosylformylglycinamidine synthase subunit PurQ / glutaminase: purQ (GCU68_09490).
* D-Glutamate => N-Acetyl-D-glutamate. D-Glutamate + Acetyl-CoA <=> N-Acetyl-D-glutamate + CoA (R13096, EC 2.3.1.-). Catalysed by D-glutamate N-acetyltransferase: GCU68_03135.
* N-Acetyl-D-glutamate <=> N-Acetyl-L-glutamate (R13097, EC 5.1.1.25). Catalysed by L-Ala-D/L-Glu epimerase / N-acetyl-D-glutamate racemase: GCU68_03130, GCU68_15235.
* L-Proline <=> D-Proline (R01255, EC 5.1.1.4). Catalysed by proline racemase: GCU68_19830.
* LL-2,6-Diaminoheptanedioate <=> meso-2,6-Diaminoheptanedioate (R02735, EC 5.1.1.7). Catalysed by diaminopimelate epimerase: dapF (GCU68_10085).
* meso-2,6-Diaminoheptanedioate => L-Lysine. meso-2,6-Diaminoheptanedioate <=> L-Lysine + CO2 (R00451, EC 4.1.1.20). Catalysed by diaminopimelate decarboxylase: lysA (GCU68_10090).
